DUMP biosynthesis in Dermacoccus nishinomiyaensis

Class: Pyrimidine metabolism. Proteins placed by automatic annotation (unreviewed entries).

Sub-pathway: dUMP from dCTP
Step 1 of 1: dCTP deaminase (dUMP-forming) (EC 3.5.4.30). Genes: dcd (HX89_02200, A0A075JCI8)
  dCTP + 2 H2O = dUMP + NH4(+) + diphosphate [RHEA:19205]

Sub-pathway: dUMP from dCTP (dUTP route)
Step 2 of 2: dUTP diphosphatase (EC 3.6.1.23). Genes: dut (HX89_06375, A0A075JKL6)
  dUTP + H2O = dUMP + diphosphate + H(+) [RHEA:10248]
